NAD Metabolism in Marinobacter lutaoensis T5054
Subsystem of EMBL GEMs Marinobacter lutaoensis T5054, a genome-scale metabolic model of Marinobacter lutaoensis T5054. It holds 4 reactions and 2 genes.
The model file names no subsystems; reactions are grouped by the subsystem or pathway that their identifiers have in BiGG, VMH, KEGG or MetaCyc, so a group may be only a fragment of its pathway.

reaction | equation | compartment | EC | gene rule | PMID
Nicotinate-mononucleotide adenylyltransferase | ATP + Deamino-NAD+ + L-Glutamine + H2O -> AMP + L-Glutamate + H+ + NAD+ + Diphosphate | cytosol | 6.3.5.1 | WP_076723286.1 | -
Nicotinamide ribonucleotide phosphohydrolase | H2O + NMN -> Phosphate + N Ribosylnicotinamide C11H15N2O5 | cytosol | 3.1.3.5 | WP_076723902.1 | -
Nicotinate D-ribonucleotide synthase (ATP) | ATP + Nicotinate D-ribonucleoside -> ADP + H+ + Nicotinate D-ribonucleotide | cytosol | 2.7.1.173 | WP_076723902.1 | -
5'-nucleotidase | H2O + Nicotinate D-ribonucleotide -> Phosphate + Nicotinate D-ribonucleoside | cytosol | 3.1.3.5 | - | -